Cationic antimicrobial peptide (CAMP) resistance - Edwardsiella ictaluri
KEGG pathway eic01503
Organism: Edwardsiella ictaluri (Prokaryotes > Bacteria > Enterobacteria > Edwardsiella)
The steps and any description are KEGG's general ones. This genome's genes are matched to them by orthology.
Class: Human Diseases > Drug resistance: antimicrobial

[Interactions and regulation (reference wiring, genes placed by orthology)]
  C18G peptide activates NT01EI_2325 [phoQ].
  NT01EI_2325 [phoQ] activates NT01EI_2324 [phoP].
  NT01EI_2324 [phoP] induces expression of NT01EI_2996 [pagP], NT01EI_1413 [arnB], NT01EI_1414 [arnC], NT01EI_1415 [arnA], NT01EI_1416 [arnD], NT01EI_1417 [arnT], NT01EI_1418 [arnE] and NT01EI_1419 [arnF].
  NT01EI_0453 [basS] activates NT01EI_0454 [basR].
  NT01EI_0454 [basR] induces expression of NT01EI_1413 [arnB], NT01EI_1414 [arnC], NT01EI_1415 [arnA], NT01EI_1416 [arnD], NT01EI_1417 [arnT], NT01EI_1418 [arnE], NT01EI_1419 [arnF] and NT01EI_1339 [eptA].
  NT01EI_1829 [sapA] binds NT01EI_1828 [sapB].
  NT01EI_1826 [sapD] binds NT01EI_1828 [sapB].
  NT01EI_1825 [sapF] binds NT01EI_1827 [sapC].
  NT01EI_0868 [cutF] activates NT01EI_3812 [cpxA].
  NT01EI_3812 [cpxA] activates NT01EI_3811 [cpxR].
  NT01EI_3811 [cpxR] induces expression of NT01EI_0406 [amiABC]/NT01EI_0811 [amiABC]/NT01EI_1237 [amiABC], NT01EI_1844 [ldtA_B_C_E], NT01EI_3099 [degP], NT01EI_1157 [dsbA]/NT01EI_3876 [dsbA] and NT01EI_3613 [PPIA].
  NT01EI_1099 [acrA] binds NT01EI_1098 [acrB].
  The complex of NT01EI_1099 [acrA] + NT01EI_1098 [acrB] binds NT01EI_0197 [tolC].

[Genes]
  NT01EI_2325: sensor protein PhoQ, putative [K07637; EC 2.7.13.3]
  NT01EI_2324: transcriptional regulatory protein PhoP [K07660]
  NT01EI_2996: antimicrobial peptide resistance and lipid A acylation protein PagP [K12973; EC 2.3.1.251]
  NT01EI_1413: DegT/DnrJ/EryC1/StrS aminotransferase [K07806; EC 2.6.1.87]
  NT01EI_1414: glycosyl transferase, group 2 family protein [K10012; EC 2.4.2.53]
  NT01EI_1415: Bifunctional polymyxin resistance protein ArnA, putative [K10011; EC 2.1.2.13, 1.1.1.305]
  NT01EI_1416: Polysaccharide deacetylase [K13014; EC 3.5.1.-]
  NT01EI_1417: undecaprenyl phosphate-alpha-4-amino-4-deoxy-L-arabinose arabinosyltransferase, putative [K07264; EC 2.4.2.43]
  NT01EI_1418: multidrug resistance protein, SMR family [K12962]
  NT01EI_1419: multidrug resistance protein, SMR family [K12963]
  NT01EI_0453: two-component signal transduction histidine kinase, putative [K07643; EC 2.7.13.3]
  NT01EI_0454: two-component transcriptional regulator protein, putative [K07771]
  NT01EI_1339: sulfatase, putative [K03760; EC 2.7.8.43]
  NT01EI_1829: Peptide transport solute-binding protein, putative [K19226]
  NT01EI_1828: Peptide transport system permease, putative [K19227]
  NT01EI_1827: Peptide transport system permease, putative [K19228]
  NT01EI_1826: peptide transport system ATP-binding protein, putative [K19229]
  NT01EI_1825: peptide transport system, ATP binding protein, putative [K19230]
  NT01EI_0868: copper homeostasis lipoprotein NlpE, putative [K06079]
  NT01EI_3812: sensor protein CpxA, putative [K07640; EC 2.7.13.3]
  NT01EI_3811: transcriptional regulatory protein CpxR, putative [K07662]
  NT01EI_0406: N-acetylmuramoyl-L-alanine amidase, putative [K01448; EC 3.5.1.28]
  NT01EI_0811: N-acetylmuramoyl-L-alanine amidase AmiC, putative [K01448; EC 3.5.1.28]
  NT01EI_1237: N-acetylmuramoyl-L-alanine amidase AmiA, putative [K01448; EC 3.5.1.28]
  NT01EI_1844: ErfK/YbiS/YcfS/YnhG [K19236]
  NT01EI_3099: protease Do, putative [K04771; EC 3.4.21.107]
  NT01EI_1157: dsbA-like thioredoxin domain containing protein [K03673; EC 1.8.4.15]
  NT01EI_3876: DsbA-like thioredoxin domain containing protein [K03673; EC 1.8.4.15]
  NT01EI_3613: peptidyl-prolyl cis-trans isomerase, cyclophilin-type, putative [K03767; EC 5.2.1.8]
  NT01EI_1099: acriflavine resistance protein A, putative [K03585]
  NT01EI_1098: RND transporter, AcrB protein, putative [K18138]
  NT01EI_0197: type I secretion outer membrane protein, TolC family [K12340]
